One subsystem of AGORA2 Vibrio furnissii CIP 102972, a genome-scale metabolic model of Vibrio furnissii CIP 102972, version 2.01: 14 reactions and 21 genes.

1. Lysine biosynthesis AAA pathway 2/AcetylCoA to Lysine
   N2-Acetyl-L-aminoadipyl-delta-phosphate + NADPH => N2-Acetyl-L-aminoadipate semialdehyde + NADP+ + phosphate  (cytosol)
   Genes: VFA_RS01480 or FIU11_RS13780 or asd or VFA_RS02990

2. N2-(D-1-carboxylethyl)-L-lysine:NADP+ oxidoreductase (L-lysine-forming)
   H2O + Lysopine + NADP+ <=> H+ + L-lysine + NADPH + Pyruvate  (cytosol)
   Genes: VFA_RS01840 or proC or proC or VFA_RS16020

3. Lysine 2,3-aminomutase (EC 5.4.3.2)
   L-lysine <=> (3S)-3,6-Diaminohexanoate  (cytosol)
   Genes: VFA_RS19320

4. lysine decarboxylase, EC 4.1.1.18
   H+ + L-lysine => 1,5-Diaminopentane + CO2  (cytosol)
   Genes: speA

5. Lysine racemase
   L-lysine <=> D-lysine  (cytosol)
   Genes: VFA_RS20145 or VFA_RS09860

6. HMR 6975, EC 2.1.1.43
   S-Adenosyl-L-methionine + Peptidyl-L-lysine => Protein N6-Methyl-L-Lysine + S-Adenosyl-L-homocysteine  (cytosol)
   Genes: VFA_RS06045

7. S-Adenosyl-L-Methionine:Cytochrome-C-L-Lysine N6-Methyltransferase, EC 2.1.1.43
   Protein N6-Methyl-L-Lysine + S-Adenosyl-L-methionine => Protein N6,N6-dimethyl-L-lysine + S-Adenosyl-L-homocysteine  (cytosol)
   Genes: VFA_RS06045

8. L-2-Amino-6-oxopimelate conversion to 2,3,4,5-Tetrahydrodipicolinate (spontaneous)
   L-2-Amino-6-oxopimelate => H2O + H+ + 2,3,4,5-Tetrahydrodipicolinate  (cytosol)

9. tetrahydrodipicolinate succinylase, EC 2.3.1.117
   H2O + Succinyl-CoA + 2,3,4,5-Tetrahydrodipicolinate => CoA + N-Succinyl-2-L-amino-6-oxoheptanedioate  (cytosol)
   Genes: (VFA_RS22385 or dapD) or (VFA_RS22385 or dapD)

10. succinyldiaminopimelate transaminase, EC 2.6.1.17
   2-Oxoglutarate + N-Succinyl-LL-2,6-diaminoheptanedioate <=> L-glutamate + N-Succinyl-2-L-amino-6-oxoheptanedioate  (cytosol)
   Genes: VFA_RS19500

11. succinyl-diaminopimelate desuccinylase, EC 3.5.1.18
   H2O + N-Succinyl-LL-2,6-diaminoheptanedioate => LL-2,6-Diaminoheptanedioate + Succinate  (cytosol)
   Genes: VFA_RS03230

12. diaminopimelate epimerase, EC 5.1.1.7
   LL-2,6-Diaminoheptanedioate <=> meso-2,6-Diaminoheptanedioate  (cytosol)
   Genes: VFA_RS02325 or dapF

13. diaminopimelate decarboxylase, EC 4.1.1.20
   meso-2,6-Diaminoheptanedioate + H+ => CO2 + L-lysine  (cytosol)
   Genes: lysA or VFA_RS02320

14. rxn01421
   2-oxoadipate(2-) + NAD+ + Ammonium <=> 2-aminomuconate(2-) + H2O + H+ + NADH  (cytosol)
   Genes: FIU11_RS19920

Subsystem: Lysine metabolism